# Viral life cycle - HIV-1 - Dictyostelium discoideum (cellular slime mold)
KEGG pathway ddi03250
Organism: Dictyostelium discoideum (cellular slime mold) (Eukaryotes > Protists > Amoebozoa > Dictyostelia)
Derived from the reference map by orthology, which does not show that the pathway is active here.
Class: Genetic Information Processing > Information processing in viruses

[Interactions and regulation (reference wiring, genes placed by orthology)]
ranA binds xpo1.

[Genes]
DDB_G0272484: HD phosphohydrolase domain-containing protein [K22544; EC 3.1.5.-]
pinA (DDB_G0268618): hypothetical protein [K09578; EC 5.2.1.8]
DDB_G0279373: CHE group protein [K11648]
gcn5 (DDB_G0283459): GCN5-related N-acetyltransferase [K06062; EC 2.3.1.48]
cycK (DDB_G0286617): hypothetical protein [K15188]
DDB_G0284195: hypothetical protein [K15180]
DDB_G0268678: TH1 family protein [K15181]
spt4 (DDB_G0285293): transcription initiation factor Spt4 [K15171]
spt5 (DDB_G0287661): transcription initiation factor Spt5 [K15172]
xpo1 (DDB_G0291306): chromosome region maintenance protein 1 [K14290]
ranA (DDB_G0291235): GTP-binding nuclear protein Ran [K07936]
tsg101 (DDB_G0286797): tumor susceptibility gene 101 protein [K12183]
vps20 (DDB_G0287021): SNF7 family protein [K12195]
vps32 (DDB_G0275573): SNF7 family protein [K12194]
alxA (DDB_G0275451): ALG-2 interacting protein X [K12200]
vps4 (DDB_G0284347): AAA ATPase domain-containing protein [K12196]
